A KEGG organism pathway
Organism: Piscirickettsia salmonis (Prokaryotes > Bacteria > other Gammaproteobacteria > Piscirickettsia)
Genes are placed on KEGG's reference pathway by orthology. The organism may not use every step.

Reactions:
  1D-myo-Inositol 3-phosphate => myo-Inositol. 1D-myo-Inositol 3-phosphate + H2O <=> myo-Inositol + Orthophosphate (R01187, EC 3.1.3.25). Catalysed by myo-inositol-1(or 4)-monophosphatase: PSLF89_1566.
  Inositol 1-phosphate => myo-Inositol. Inositol 1-phosphate + H2O <=> myo-Inositol + Orthophosphate (R01185, EC 3.1.3.25). Catalysed by myo-inositol-1(or 4)-monophosphatase: PSLF89_1566.
  Glycerone phosphate => D-Glyceraldehyde 3-phosphate. D-Glyceraldehyde 3-phosphate <=> Glycerone phosphate (R01015, EC 5.3.1.1). Catalysed by triosephosphate isomerase (TIM): PSLF89_253.
  myo-Inositol 4-phosphate => myo-Inositol. myo-Inositol 4-phosphate + H2O <=> myo-Inositol + Orthophosphate (R01186, EC 3.1.3.25). Catalysed by myo-inositol-1(or 4)-monophosphatase: PSLF89_1566.

This pathway is Inositol phosphate metabolism - Piscirickettsia salmonis.
KEGG pathway psal00562
Class: Metabolism > Carbohydrate metabolism
